Predicted complex ALG14-LRTM2-TSPAN1
Organism: Homo sapiens
Complex Portal accession: CPX-22508

Components:
TSPAN1 (Tetraspanin-1, UniProt O60635)
LRTM2 (Leucine-rich repeat and transmembrane domain-containing protein 2, UniProt Q8N967)
ALG14 (UDP-N-acetylglucosamine transferase subunit ALG14, UniProt Q96F25)

hu.MAP: huMAP3_04287.1
Evidence: machine learning method evidence used in automatic assertion (ECO:0008004)